Pathway: ErbB signaling pathway - Pleuronectes platessa (European plaice)
KEGG pathway pplt04012
Organism: Pleuronectes platessa (European plaice) (Eukaryotes > Animals > Fishes > other Teleostei)
The steps and any description are KEGG's general ones. This genome's genes are matched to them by orthology.
Class: Environmental Information Processing > Signal transduction

Interactions and regulation (reference wiring, genes placed by orthology)
  Key: -> activation, -| inhibition, => induced expression, =| repressed expression, --- binding, -+- dissociation, ..> indirect effect, -/- lost interaction, ... state change.
  egf -> egfra/128425749 [EGFR]
  egfra/128425749 [EGFR] -> plcg1/plcg2; stat5a/128426633 [STAT5B]; crkl/crk/128457180 [CRK]; shc1 group (shc1, shc2, shc3, 128441836 [SHC4]) (phosphorylation)
  egfra/128425749 [EGFR] -> src/128448975 [SRC]; grb2b
  plcg1/plcg2 is linked to camk2b2 group (camk2b2, camk2d1, camk2d2, camk2b1, camk2a, 128426968 [CAMK2], 128453098 [CAMK2]) via D-myo-Inositol 1,4,5-trisphosphate
  plcg1/plcg2 is linked to prkcab group (prkcab, prkcg, 128436790 [PRKCA], 128432556 [PRKCB], 128459122 [PRKCB]) via Diacylglycerol
  src/128448975 [SRC] -> ptk2aa/128450035 [PTK2] (phosphorylation)
  crkl/crk/128457180 [CRK] -> abl1/abl2
  shc1 group -> grb2b
  grb2b -> sos2/128437182 [SOS]
  sos2/128437182 [SOS] -> kras/128444184 [HRAS]/zgc:55558
  kras/128444184 [HRAS]/zgc:55558 -> braf/raf1a/araf
  braf/raf1a/araf -> map2k1/map2k2a (phosphorylation)
  map2k1/map2k2a -> mapk1/mapk3 (phosphorylation)
  mapk1/mapk3 -> 128431090 [MYC]/128431091 [MYC]; elk1 (phosphorylation)
  grb2b -> gab1/128430184 [GAB1]
  gab1/128430184 [GAB1] -> pik3cb group (pik3cb, pik3cd, pik3r3b, pik3r2, pik3r1, zgc:158659, 128447885 [PIK3CA_B_D], 128454486 [PIK3CA_B_D], 128438364 [PIK3R1_2_3], 128448214 [PIK3R1_2_3], 128454882 [PIK3R1_2_3])
  pik3cb group is linked to akt3b group (akt3b, akt2, akt1, akt3a, 128456687 [AKT]) via Phosphatidylinositol-3,4,5-trisphosphate
  akt3b group -> mtor (phosphorylation)
  akt3b group -| badb; gsk3ba; cdkn1ba/cdkn1bb; cdkn1d/cdkn1a (phosphorylation)
  mtor -> rps6kb1b/rps6kb1a/128436550 [RPS6KB] (phosphorylation)
  mtor -| 128438427 [EIF4EBP1] (phosphorylation)
  egfra/128425749 [EGFR] -> plcg1/plcg2; cbl/cblb/128456679 [CBL]; stat5a/128426633 [STAT5B]; crkl/crk/128457180 [CRK] (phosphorylation)
  egfra/128425749 [EGFR] -> src/128448975 [SRC]; grb2b
  egfra/128425749 [EGFR] ..> nck1b
  nck1b -> pak1 group (pak1, pak2b, pak4, pak5, 128451379 [PAK2], 128457420 [PAK3], 128451526 [PAK6])
  pak1 group ..> map2k4b/map2k4a/map2k7
  map2k4b/map2k4a/map2k7 -> mapk10 group (mapk10, mapk8b, mapk9, mapk8a) (phosphorylation)
  mapk10 group -> june; elk1 (phosphorylation)
  tgfa -> egfra/128425749 [EGFR]
  btc -> egfra/128425749 [EGFR]; 128456092 [ERBB4]
  128456092 [ERBB4] -> shc1 group (phosphorylation)
  128456092 [ERBB4] -> grb2b; pik3cb group
  128456092 [ERBB4] -> stat5a/128426633 [STAT5B] (phosphorylation)
  hbegfa -> egfra/128425749 [EGFR]; 128456092 [ERBB4]
  128438960 [EREG] -> egfra/128425749 [EGFR]; 128456092 [ERBB4]
  erbb2 -> shc1 group (phosphorylation)
  erbb2 -> grb2b
  nrg2b/nrg2a -> erbb3a/erbb3b; 128456092 [ERBB4]
  erbb3a/erbb3b -> pik3cb group
  the complex of erbb3a/erbb3b + erbb2 -> shc1 group (phosphorylation)
  the complex of erbb3a/erbb3b + erbb2 -> grb2b
  nrg3b/128453135 [NRG3] -> 128456092 [ERBB4]
  128444654 [NRG4] -> 128456092 [ERBB4]
  the complex of 128456092 [ERBB4] + erbb2 -> shc1 group (phosphorylation)
  the complex of 128456092 [ERBB4] + erbb2 -> grb2b; pik3cb group

Genes
  zgc:158659 (128430378): phosphatidylinositol 4,5-bisphosphate 3-kinase catalytic subunit alpha isoform [K00922; EC 2.7.1.153]
  pik3cb (128439845): phosphatidylinositol 4,5-bisphosphate 3-kinase catalytic subunit beta isoform [K00922; EC 2.7.1.153]
  pik3cd (128442970): phosphatidylinositol 4,5-bisphosphate 3-kinase catalytic subunit delta isoform isoform X1 [K00922; EC 2.7.1.153]
  128447885: phosphatidylinositol 4,5-bisphosphate 3-kinase catalytic subunit alpha isoform [K00922; EC 2.7.1.153]
  128454486: phosphatidylinositol 4,5-bisphosphate 3-kinase catalytic subunit alpha isoform [K00922; EC 2.7.1.153]
  plcg1 (128442866): 1-phosphatidylinositol 4,5-bisphosphate phosphodiesterase gamma-1 [K01116; EC 3.1.4.11]
  badb (128429764): Bcl-2-antagonist of cell death [K02158]
  128438364: phosphoinositide-3-kinase regulatory subunit alpha/beta/delta [K02649]
  128448214: phosphoinositide-3-kinase regulatory subunit alpha/beta/delta [K02649]
  pik3r3b (128448269): phosphoinositide-3-kinase regulatory subunit alpha/beta/delta [K02649]
  128454882: phosphoinositide-3-kinase regulatory subunit alpha/beta/delta [K02649]
  pik3r2 (128455193): phosphoinositide-3-kinase regulatory subunit alpha/beta/delta [K02649]
  pik3r1 (128462281): phosphoinositide-3-kinase regulatory subunit alpha/beta/delta [K02649]
  128436790: protein kinase C alpha type isoform X1 [K02677; EC 2.7.11.13]
  prkcab (128458254): protein kinase C alpha type [K02677; EC 2.7.11.13]
  128444184: GTPase HRas [K02833]
  gsk3ba (128456445): glycogen synthase kinase-3 beta isoform X1 [K03083; EC 2.7.11.26]
  128437182: son of sevenless [K03099]
  sos2 (128450629): son of sevenless [K03099]
  egf (128446238): epidermal growth factor [K04357]
  128425749: melanoma receptor tyrosine-protein kinase [K04361; EC 2.7.10.1]
  egfra (128454072): epidermal growth factor receptor [K04361; EC 2.7.10.1]
  grb2b (128458757): growth factor receptor-bound protein 2 [K04364]
  braf (128428840): serine/threonine-protein kinase B-raf isoform X1 [K04365; EC 2.7.11.1]
  raf1a (128441791): raf-1 proto-oncogene, serine/threonine kinase a isoform X1 [K04366; EC 2.7.11.1]
  map2k1 (128443868): dual specificity mitogen-activated protein kinase kinase 1 [K04368; EC 2.7.12.2]
  map2k2a (128447654): dual specificity mitogen-activated protein kinase kinase 2a [K04369; EC 2.7.12.2]
  mapk1 (128437762): mitogen-activated protein kinase 1 [K04371; EC 2.7.11.24]
  mapk3 (128458011): mitogen-activated protein kinase 3 [K04371; EC 2.7.11.24]
  elk1 (128442425): ETS domain-containing protein Elk-1 [K04375]
  128431090: transcriptional regulator Myc [K04377]
  128431091: transcriptional regulator Myc-like [K04377]
  pak1 (128440826): serine/threonine-protein kinase PAK 1 [K04409; EC 2.7.11.1]
  pak2b (128447799): serine/threonine-protein kinase PAK 2b [K04410; EC 2.7.11.1]
  128451379: serine/threonine-protein kinase PAK 2 isoform X1 [K04410; EC 2.7.11.1]
  map2k4b (128426514): dual specificity mitogen-activated protein kinase kinase 4b isoform X1 [K04430; EC 2.7.12.2]
  map2k4a (128458809): dual specificity mitogen-activated protein kinase kinase 4a isoform X1 [K04430; EC 2.7.12.2]
  map2k7 (128431521): dual specificity mitogen-activated protein kinase kinase 7 [K04431; EC 2.7.12.2]
  crkl (128424845): C-crk adapter molecule crk [K04438]
  crk (128440140): C-crk adapter molecule crk [K04438]
  128457180: C-crk adapter molecule crk [K04438]
  mapk10 (128424718): mitogen-activated protein kinase 10 isoform X1 [K04440; EC 2.7.11.24]
  mapk8b (128426450): mitogen-activated protein kinase 8 isoform X1 [K04440; EC 2.7.11.24]
  mapk9 (128446014): mitogen-activated protein kinase 9 isoform X1 [K04440; EC 2.7.11.24]
  mapk8a (128453376): mitogen-activated protein kinase 8 isoform X1 [K04440; EC 2.7.11.24]
  june (128424504): junE proto-oncogene, AP-1 transcription factor subunit [K04448]
  akt3b (128430054): RAC-gamma serine/threonine-protein kinase [K04456; EC 2.7.11.1]
  akt2 (128440442): RAC-beta serine/threonine-protein kinase isoform X1 [K04456; EC 2.7.11.1]
  akt1 (128451474): RAC-alpha serine/threonine-protein kinase isoform X1 [K04456; EC 2.7.11.1]
  akt3a (128453614): RAC-gamma serine/threonine-protein kinase [K04456; EC 2.7.11.1]
  128456687: RAC-beta serine/threonine-protein kinase [K04456; EC 2.7.11.1]
  camk2b2 (128424835): calcium/calmodulin-dependent protein kinase type II subunit beta isoform X1 [K04515; EC 2.7.11.17]
  128426968: calcium/calmodulin-dependent protein kinase type II subunit gamma isoform X1 [K04515; EC 2.7.11.17]
  camk2d1 (128430672): calcium/calmodulin-dependent protein kinase type II delta 1 chain isoform X1 [K04515; EC 2.7.11.17]
  camk2d2 (128436565): calcium/calmodulin-dependent protein kinase type II delta 2 chain isoform X1 [K04515; EC 2.7.11.17]
  camk2b1 (128438727): calcium/calmodulin-dependent protein kinase (CaM kinase) II beta 1 isoform X1 [K04515; EC 2.7.11.17]
  128453098: calcium/calmodulin-dependent protein kinase type II subunit gamma isoform X1 [K04515; EC 2.7.11.17]
  camk2a (128456764): calcium/calmodulin-dependent protein kinase type II subunit alpha [K04515; EC 2.7.11.17]
  128436550: ribosomal protein S6 kinase beta-2 isoform X1 [K04688; EC 2.7.11.1]
  rps6kb1b (128439950): ribosomal protein S6 kinase beta-1 [K04688; EC 2.7.11.1]
  rps6kb1a (128456735): ribosomal protein S6 kinase beta-1 isoform X1 [K04688; EC 2.7.11.1]
  cbl (128439631): E3 ubiquitin-protein ligase CBL [K04707; EC 2.3.2.27]
  128456679: E3 ubiquitin-protein ligase CBL [K04707; EC 2.3.2.27]
  erbb2 (128427358): receptor tyrosine-protein kinase erbB-2 isoform X1 [K05083; EC 2.7.10.1]
  erbb3a (128425223): receptor tyrosine-protein kinase erbB-3a [K05084; EC 2.7.10.1]
  erbb3b (128442890): receptor tyrosine-protein kinase erbB-3b [K05084; EC 2.7.10.1]
  128456092: receptor tyrosine-protein kinase erbB-4 isoform X1 [K05085; EC 2.7.10.1]
  nrg2b (128446513): neuregulin 2 [K05456]
  nrg2a (128457235): neuregulin 2 [K05456]
  nrg3b (128427095): neuregulin 3 [K05457]
  128453135: neuregulin 3 [K05457]
  128444654: neuregulin 4 [K05458]
  src (128442484): proto-oncogene tyrosine-protein kinase Src isoform X1 [K05704; EC 2.7.10.2]
  128448975: proto-oncogene tyrosine-protein kinase Src [K05704; EC 2.7.10.2]
  128450035: focal adhesion kinase 1 isoform X1 [K05725; EC 2.7.10.2]
  ptk2aa (128461207): protein tyrosine kinase 2aa isoform X1 [K05725; EC 2.7.10.2]
  128457420: serine/threonine-protein kinase PAK 3 [K05733; EC 2.7.11.1]
  pak4 (128440297): serine/threonine-protein kinase PAK 4 [K05734; EC 2.7.11.1]
  128451526: serine/threonine-protein kinase PAK 4 [K05735; EC 2.7.11.1]
  pak5 (128460235): serine/threonine-protein kinase PAK 5 [K05736; EC 2.7.11.1]
  plcg2 (128444206): 1-phosphatidylinositol 4,5-bisphosphate phosphodiesterase gamma-2 isoform X1 [K05859; EC 3.1.4.11]
  shc1 (128449372): SHC-transforming protein 1 [K06279]
  abl1 (128462312): tyrosine-protein kinase ABL1 isoform X1 [K06619; EC 2.7.10.2]
  cdkn1ba (128428448): cyclin-dependent kinase inhibitor 1B [K06624]
  cdkn1bb (128444694): cyclin-dependent kinase inhibitor 1B [K06624]
  cdkn1d (128429055): cyclin-dependent kinase inhibitor 1A [K06625]
  cdkn1a (128460133): cyclin-dependent kinase inhibitor 1A [K06625]
  mtor (128442166): serine/threonine-protein kinase mTOR [K07203; EC 2.7.11.1]
  128438427: eukaryotic translation initiation factor 4E-binding protein 2 [K07205]
  nck1b (128425469): NCK adaptor protein 1 [K07365]
  kras (128443999): GTPase KRas [K07827]
  zgc:55558 (128458322): GTPase KRas [K07827]
  hbegfa (128446246): heparin-binding EGF-like growth factor [K08523]
  tgfa (128461191): transforming growth factor, alpha [K08774]
  araf (128438302): serine/threonine-protein kinase A-Raf [K08845; EC 2.7.11.1]
  abl2 (128448469): tyrosine-protein kinase ABL2 isoform X1 [K08887; EC 2.7.10.2]
  128430184: GRB2-associated-binding protein 1 [K09593]
  gab1 (128434386): GRB2-associated-binding protein 1 [K09593]
  btc (128425159): betacellulin [K09783]
  128438960: epiregulin [K09784]
  128426633: signal transducer and activator of transcription 5B [K11224]
  stat5a (128458886): signal transducer and activator of transcription 5B [K11224]
  shc2 (128447815): SHC-transforming protein 2 [K17447]
  shc3 (128425391): SHC-transforming protein 3 [K17448]
  128441836: SHC-transforming protein 4 [K17449]
  128432556: protein kinase C beta type isoform X1 [K19662; EC 2.7.11.13]
  128459122: protein kinase C beta type [K19662; EC 2.7.11.13]
  prkcg (128449406): protein kinase C alpha type isoform X1 [K19663; EC 2.7.11.13]
  cblb (128456934): E3 ubiquitin-protein ligase CBL-B-B isoform X1 [K22517; EC 2.3.2.27]
